# Galactose metabolism - Halomonas chromatireducens
KEGG pathway hco00052
Organism: Halomonas chromatireducens (Prokaryotes > Bacteria > other Gammaproteobacteria > Halomonas)
Derived from the reference map by orthology, which does not show that the pathway is active here.
Class: Metabolism > Carbohydrate metabolism

[Galactonate degradation, De Ley-Doudoroff pathway, galactonate => glycerate-3P (module M00552, complete in this genome)]
(1) D-Galactonate => 2-Dehydro-3-deoxy-D-galactonate. D-Galactonate <=> 2-Dehydro-3-deoxy-D-galactonate + H2O (R03033, EC 4.2.1.6). Catalysed by galactonate dehydratase: dgoD (LOKO_03161).
(2) 2-Dehydro-3-deoxy-D-galactonate => 2-Dehydro-3-deoxy-6-phospho-D-galactonate. ATP + 2-Dehydro-3-deoxy-D-galactonate <=> ADP + 2-Dehydro-3-deoxy-6-phospho-D-galactonate (R03387, EC 2.7.1.58). Catalysed by 2-dehydro-3-deoxygalactonokinase: LOKO_03162.
(3) 2-Dehydro-3-deoxy-6-phospho-D-galactonate => D-Glyceraldehyde 3-phosphate. 2-Dehydro-3-deoxy-6-phospho-D-galactonate <=> Pyruvate + D-Glyceraldehyde 3-phosphate (R01064, EC 4.1.2.21). Catalysed by 2-dehydro-3-deoxyphosphogalactonate aldolase: dgoA (LOKO_03163).
(4) D-Glyceraldehyde 3-phosphate => 3-Phospho-D-glyceroyl phosphate. D-Glyceraldehyde 3-phosphate + Orthophosphate + NAD+ <=> 3-Phospho-D-glyceroyl phosphate + NADH + H+ (R01061, EC 1.2.1.12). Catalysed by glyceraldehyde 3-phosphate dehydrogenase (phosphorylating): gap (LOKO_00930), gap2 (LOKO_03469).
(5) 3-Phospho-D-glyceroyl phosphate => 3-Phospho-D-glycerate. ATP + 3-Phospho-D-glycerate <=> ADP + 3-Phospho-D-glyceroyl phosphate (R01512, EC 2.7.2.3). Catalysed by phosphoglycerate kinase: pgk (LOKO_00037).

[Further reactions]
- D-Galactose <=> alpha-D-Galactose (R10619, EC 5.1.3.3). Catalysed by aldose 1-epimerase: galM (LOKO_02426).
- D-Tagatose 6-phosphate <=> D-Tagatose 1,6-bisphosphate. D-Tagatose 6-phosphate + ATP <=> D-Tagatose 1,6-bisphosphate + ADP (R03236, EC 2.7.1.11). Catalysed by ATP-dependent phosphofructokinase / diphosphate-dependent phosphofructokinase: pfkA (LOKO_01246).
- alpha-D-Glucose <=> alpha-D-Glucose 6-phosphate. ATP + alpha-D-Glucose <=> ADP + alpha-D-Glucose 6-phosphate (R01786, EC 2.7.1.2). Catalysed by glucokinase: glk (LOKO_03480).
- Sucrose => D-Glucose + D-Fructose. Sucrose + H2O <=> D-Fructose + D-Glucose (R00801, EC 3.2.1.20). Catalysed by alpha-glucosidase: malL (LOKO_00484).
- D-Glucose 1-phosphate <=> UDP-glucose. UTP + D-Glucose 1-phosphate <=> Diphosphate + UDP-glucose (R00289, EC 2.7.7.9). Catalysed by UTP--glucose-1-phosphate uridylyltransferase: galU (LOKO_01864).
- D-Glucose 1-phosphate <=> alpha-D-Glucose 6-phosphate (R00959, EC 5.4.2.2). Catalysed by phosphomannomutase / phosphoglucomutase: algC (LOKO_03009).

[Modules complete in this genome]
- Galactonate degradation, De Ley-Doudoroff pathway, galactonate => glycerate-3P (M00552)
